Pyruvate fermentation in Globicatella sulfidifaciens DSM 15739

Class: Fermentation. Proteins placed by automatic annotation (unreviewed entries).

Sub-pathway: formate from pyruvate
Step 1 of 1: formate C-acetyltransferase (EC 2.3.1.54). Genes: SAMN02746011_01667 (A0A1T4N7S3)
  formate + acetyl-CoA = pyruvate + CoA [RHEA:11844]
